A KEGG organism pathway
Organism: Candidatus Nitrospira neomarina (Prokaryotes > Bacteria > Nitrospirota > Nitrospira)
Genes are placed on KEGG's reference pathway by orthology. The organism may not use every step.
Only part of this genome's gene assignments is listed here.

Genes:
PQG83_05140: hypothetical protein [K01689; EC 4.2.1.11]
eno (PQG83_05970): phosphopyruvate hydratase [K01689; EC 4.2.1.11]

Name of this pathway: Cytoskeleton in muscle cells - Candidatus Nitrospira neomarina
KEGG pathway nneo04820
Class: Cellular Processes > Cell motility
